Pathway: Exopolysaccharide biosynthesis - Vallitalea pronyensis
KEGG pathway vpy00543
Organism: Vallitalea pronyensis (Prokaryotes > Bacteria > Clostridia > Vallitalea)
Derived from the reference map by orthology, which does not show that the pathway is active here.
Class: Metabolism > Glycan biosynthesis and metabolism

[Genes]
- HZI73_00675: undecaprenyl/decaprenyl-phosphate alpha-N-acetylglucosaminyl 1-phosphate transferase [K02851; EC 2.7.8.33, 2.7.8.35]
- HZI73_04080: MBOAT family protein [K19294]
- cysE (HZI73_10515): serine O-acetyltransferase [K00640; EC 2.3.1.30]
